Riboflavin biosynthesis in Cytobacillus depressus

Class: Cofactor biosynthesis. Proteins placed by automatic annotation (unreviewed entries).

Sub-pathway: 2-hydroxy-3-oxobutyl phosphate from D-ribulose 5-phosphate
Step 1 of 1: 3,4-dihydroxy-2-butanone-4-phosphate synthase (EC 4.1.99.12); GTP cyclohydrolase II (EC 3.5.4.25). Genes: ribBA (F7731_00765, A0A6L3VBI7)
  D-ribulose 5-phosphate = (2S)-2-hydroxy-3-oxobutyl phosphate + formate + H(+) [RHEA:18457]
  GTP + 4 H2O = 2,5-diamino-6-hydroxy-4-(5-phosphoribosylamino)-pyrimidine + formate + 2 phosphate + 3 H(+) [RHEA:23704]

Sub-pathway: 5-amino-6-(D-ribitylamino)uracil from GTP
Step 2 of 4: diaminohydroxyphosphoribosylaminopyrimidine deaminase (EC 3.5.4.26); 5-amino-6-(5-phosphoribosylamino)uracil reductase (EC 1.1.1.193). Genes: ribD (F7731_00775, A0A6L3VAN5)
  2,5-diamino-6-hydroxy-4-(5-phosphoribosylamino)-pyrimidine + H2O + H(+) = 5-amino-6-(5-phospho-D-ribosylamino)uracil + NH4(+) [RHEA:21868]
  5-amino-6-(5-phospho-D-ribitylamino)uracil + NADP(+) = 5-amino-6-(5-phospho-D-ribosylamino)uracil + NADPH + H(+) [RHEA:17845]

Sub-pathway: riboflavin from 2-hydroxy-3-oxobutyl phosphate and 5-amino-6-(D-ribitylamino)uracil
Step 1 of 2: 6,7-dimethyl-8-ribityllumazine synthase (EC 2.5.1.78). Genes: ribH (F7731_00755, A0A6L3VFP2)
  (2S)-2-hydroxy-3-oxobutyl phosphate + 5-amino-6-(D-ribitylamino)uracil = 6,7-dimethyl-8-(1-D-ribityl)lumazine + phosphate + 2 H2O + H(+) [RHEA:26152]
